MapMan bin: Amino acid metabolism > biosynthesis > pyruvate family > pyruvate-derived amino acids
Species: Dioscorea dumetorum
Database: MapMan bin assignment (PLAZA 5.0)
Identifier: 4.1.3.2
Parent bin: Amino acid metabolism > biosynthesis > pyruvate family
Child terms with annotated genes: Amino acid metabolism > biosynthesis > pyruvate family > pyruvate-derived amino acids > acetolactate synthase complex (5); Amino acid metabolism > biosynthesis > pyruvate family > pyruvate-derived amino acids > ketol-acid reductoisomerase (1); Amino acid metabolism > biosynthesis > pyruvate family > pyruvate-derived amino acids > dihydroxy-acid dehydratase (2); Amino acid metabolism > biosynthesis > pyruvate family > pyruvate-derived amino acids > valine/leucine/isoleucine aminotransferase (3); Amino acid metabolism > biosynthesis > pyruvate family > pyruvate-derived amino acids > leucine (7)

Amino acid metabolism > biosynthesis > pyruvate family > pyruvate-derived amino acids > acetolactate synthase complex (5):
- DDU049G0524
- DDU470G0024
- DDU556G0569
- DDU680G0012
- DDU725G0013

Amino acid metabolism > biosynthesis > pyruvate family > pyruvate-derived amino acids > ketol-acid reductoisomerase (1):
DDU314G0383

Amino acid metabolism > biosynthesis > pyruvate family > pyruvate-derived amino acids > dihydroxy-acid dehydratase (2):
- DDU584G0019
- DDU689G0498

Amino acid metabolism > biosynthesis > pyruvate family > pyruvate-derived amino acids > valine/leucine/isoleucine aminotransferase (3):
DDU550G0632, DDU784G0034, DDU801G0031

Amino acid metabolism > biosynthesis > pyruvate family > pyruvate-derived amino acids > leucine (7):
- DDU323G0029
- DDU826G0021
- DDU479G0047
- DDU272G0334
- DDU482G0094
- DDU739G0058
- DDU469G0037
